Protein homeostasis > ubiquitin-proteasome system > 26S proteasome > 19S regulatory particle > non-ATPase components > regulatory component RPN9
Magnolia biondii, MapMan bin assignment (PLAZA 5.0)

Identifier: 19.2.5.2.2.8
Parent bin: Protein homeostasis > ubiquitin-proteasome system > 26S proteasome > 19S regulatory particle > non-ATPase components

Genes assigned to this bin (1):
- MBI04_g20977_MAGBIO
